Streptomycin biosynthesis in unclassified Faecalibacterium (metagenomic species pangenome msp_0484)
Subsystem of Gut microbiome atlas model msp_0484, a genome-scale metabolic model of unclassified Faecalibacterium (metagenomic species pangenome msp_0484). It holds 7 reactions.
The model file names no subsystems; reactions are grouped by the subsystem or pathway that their identifiers have in BiGG, VMH, KEGG or MetaCyc, so a group may be only a fragment of its pathway.

reaction | equation | compartment | EC | gene rule | PMID
ATP:D-glucose 6-phosphotransferase | ATP + D-Glucose → ADP + D-glucose-6-phosphate | cytosol | 2.7.1.1, 2.7.1.2 | - | -
myo-Inositol:NAD+ 2-oxidoreductase | NADH + H+ + 2-Inosose → NAD + L-Inositol | cytosol | 1.1.1.18 | - | -
1D-myo-Inositol 3-phosphate phosphahydrolase | H2O + Inositol 3-phosphate → Phosphate + H+ + L-Inositol | cytosol | 3.1.3.25 | - | -
dTTP:alpha-D-glucose-1-phosphate thymidylyltransferase | Glucose-1-phosphate + TTP ⇌ PPi + dTDPglucose | cytosol | 2.7.7.24, 2.7.7.33 | - | -
dTDPglucose 4,6-hydro-lyase | dTDPglucose → H2O + dTDP-4-oxo-6-deoxy-D-glucose | cytosol | 4.2.1.46 | - | -
dTDP-4-dehydro-6-deoxy-D-glucose 3,5-epimerase | dTDP-4-oxo-6-deoxy-D-glucose ⇌ dTDP-4-oxo-L-rhamnose | cytosol | 5.1.3.13 | - | -
dTDP-6-deoxy-L-mannose:NADP+ 4-oxidoreductase | NADPH + H+ + dTDP-4-oxo-L-rhamnose → NADP + dTDP-rhamnose | cytosol | 1.1.1.133 | - | -